Pathway: Valine, leucine and isoleucine degradation - Pecten maximus (king scallop)
KEGG pathway pmax00280
Organism: Pecten maximus (king scallop) (Eukaryotes > Animals > other Protostomes > Mollusks)
Derived from the reference map by orthology, which does not show that the pathway is active here.
Class: Metabolism > Amino acid metabolism

[Leucine degradation, leucine => acetoacetate + acetyl-CoA (module M00036, complete in this genome)]
1. L-Leucine <=> 4-Methyl-2-oxopentanoate. L-Leucine + 2-Oxoglutarate <=> 4-Methyl-2-oxopentanoate + L-Glutamate (R01090, EC 2.6.1.42). Catalysed by branched-chain amino acid aminotransferase: 117336128, 117336457.
2. 4-Methyl-2-oxopentanoate + Enzyme N6-(lipoyl)lysine => [Dihydrolipoyllysine-residue (2-methylpropanoyl)transferase] S-(3-methylbutanoyl)dihydrolipoyllysine. 4-Methyl-2-oxopentanoate + Thiamin diphosphate <=> 3-Methyl-1-hydroxybutyl-ThPP + CO2 (R07601, EC 1.2.4.4). Catalysed by 2-oxoisovalerate dehydrogenase E1 component subunit alpha: 117322889; 2-oxoisovalerate dehydrogenase E1 component subunit beta: 117327991. Then: 3-Methyl-1-hydroxybutyl-ThPP + Enzyme N6-(lipoyl)lysine <=> [Dihydrolipoyllysine-residue (2-methylpropanoyl)transferase] S-(3-methylbutanoyl)dihydrolipoyllysine + Thiamin diphosphate (R07602, EC 1.2.4.4). Catalysed by 2-oxoisovalerate dehydrogenase E1 component subunit alpha: 117322889; 2-oxoisovalerate dehydrogenase E1 component subunit beta: 117327991.
3. [Dihydrolipoyllysine-residue (2-methylpropanoyl)transferase] S-(3-methylbutanoyl)dihydrolipoyllysine => 3-Methylbutanoyl-CoA + Enzyme N6-(dihydrolipoyl)lysine. 3-Methylbutanoyl-CoA + Enzyme N6-(dihydrolipoyl)lysine <=> CoA + [Dihydrolipoyllysine-residue (2-methylpropanoyl)transferase] S-(3-methylbutanoyl)dihydrolipoyllysine (R04097, EC 2.3.1.168). Catalysed by 2-oxoisovalerate dehydrogenase E2 component (dihydrolipoyl transacylase): 117325457.
4. Enzyme N6-(dihydrolipoyl)lysine => Enzyme N6-(lipoyl)lysine. Enzyme N6-(dihydrolipoyl)lysine + NAD+ <=> Enzyme N6-(lipoyl)lysine + NADH + H+ (R07618, EC 1.8.1.4). Catalysed by dihydrolipoyl dehydrogenase: 117330595.
5. From the product of step 3: 3-Methylbutanoyl-CoA => 3-Methylcrotonyl-CoA. 3-Methylbutanoyl-CoA + FAD <=> 3-Methylcrotonyl-CoA + FADH2 (R04095, EC 1.3.8.4, 1.3.8.7). Catalysed by acyl-CoA dehydrogenase: 117321849; isovaleryl-CoA dehydrogenase: 117324141.
6. 3-Methylcrotonyl-CoA => 3-Methylglutaconyl-CoA. ATP + 3-Methylcrotonyl-CoA + HCO3- <=> ADP + Orthophosphate + 3-Methylglutaconyl-CoA (R04138, EC 6.4.1.4). Catalysed by 3-methylcrotonyl-CoA carboxylase alpha subunit: 117332935.
7. 3-Methylglutaconyl-CoA <=> (S)-3-Hydroxy-3-methylglutaryl-CoA. (S)-3-Hydroxy-3-methylglutaryl-CoA <=> 3-Methylglutaconyl-CoA + H2O (R02085, EC 4.2.1.18). Catalysed by methylglutaconyl-CoA hydratase: 117330835.
8. (S)-3-Hydroxy-3-methylglutaryl-CoA => Acetoacetate. (S)-3-Hydroxy-3-methylglutaryl-CoA <=> Acetyl-CoA + Acetoacetate (R01360, EC 4.1.3.4). Catalysed by hydroxymethylglutaryl-CoA lyase: 117316085.

[Propanoyl-CoA metabolism, propanoyl-CoA => succinyl-CoA (module M00741, complete in this genome)]
1. Propanoyl-CoA => (S)-Methylmalonyl-CoA. ATP + Propanoyl-CoA + HCO3- <=> ADP + Orthophosphate + (S)-Methylmalonyl-CoA (R01859, EC 6.4.1.3). Catalysed by propionyl-CoA carboxylase alpha subunit: 117342133; propionyl-CoA carboxylase beta subunit: 117341944.
2. (S)-Methylmalonyl-CoA <=> (R)-Methylmalonyl-CoA. (R)-Methylmalonyl-CoA <=> (S)-Methylmalonyl-CoA (R02765, EC 5.1.99.1). Catalysed by methylmalonyl-CoA/ethylmalonyl-CoA epimerase: 117319022, 117333859.
3. (R)-Methylmalonyl-CoA <=> Succinyl-CoA (R00833, EC 5.4.99.2). Catalysed by methylmalonyl-CoA mutase: 117343768.

[Further reactions]
3-Methyl-2-oxobutanoic acid + Thiamin diphosphate => 2-Methyl-1-hydroxypropyl-ThPP. 3-Methyl-2-oxobutanoic acid + Thiamin diphosphate <=> 2-Methyl-1-hydroxypropyl-ThPP + CO2 (R07599, EC 1.2.4.4). Catalysed by 2-oxoisovalerate dehydrogenase E1 component subunit alpha: 117322889; 2-oxoisovalerate dehydrogenase E1 component subunit beta: 117327991.
2-Methyl-1-hydroxypropyl-ThPP + Enzyme N6-(lipoyl)lysine <=> [Dihydrolipoyllysine-residue (2-methylpropanoyl)transferase] S-(2-methylpropanoyl)dihydrolipoyllysine + Thiamin diphosphate (R07600, EC 1.2.4.4). Catalysed by 2-oxoisovalerate dehydrogenase E1 component subunit alpha: 117322889; 2-oxoisovalerate dehydrogenase E1 component subunit beta: 117327991.
(S)-3-Methyl-2-oxopentanoic acid + Thiamin diphosphate => 2-Methyl-1-hydroxybutyl-ThPP. (S)-3-Methyl-2-oxopentanoic acid + Thiamin diphosphate <=> 2-Methyl-1-hydroxybutyl-ThPP + CO2 (R07603, EC 1.2.4.4). Catalysed by 2-oxoisovalerate dehydrogenase E1 component subunit alpha: 117322889; 2-oxoisovalerate dehydrogenase E1 component subunit beta: 117327991.
Enzyme N6-(lipoyl)lysine + 2-Methyl-1-hydroxybutyl-ThPP => [Dihydrolipoyllysine-residue (2-methylpropanoyl)transferase] S-(2-methylbutanoyl)dihydrolipoyllysine + Thiamin diphosphate. 2-Methyl-1-hydroxybutyl-ThPP + Enzyme N6-(lipoyl)lysine <=> [Dihydrolipoyllysine-residue (2-methylpropanoyl)transferase] S-(2-methylbutanoyl)dihydrolipoyllysine + Thiamin diphosphate (R07604, EC 1.2.4.4). Catalysed by 2-oxoisovalerate dehydrogenase E1 component subunit alpha: 117322889; 2-oxoisovalerate dehydrogenase E1 component subunit beta: 117327991.
[Dihydrolipoyllysine-residue (2-methylpropanoyl)transferase] S-(2-methylbutanoyl)dihydrolipoyllysine => (S)-2-Methylbutanoyl-CoA + Enzyme N6-(dihydrolipoyl)lysine. (S)-2-Methylbutanoyl-CoA + Enzyme N6-(dihydrolipoyl)lysine <=> CoA + [Dihydrolipoyllysine-residue (2-methylpropanoyl)transferase] S-(2-methylbutanoyl)dihydrolipoyllysine (R03174, EC 2.3.1.168). Catalysed by 2-oxoisovalerate dehydrogenase E2 component (dihydrolipoyl transacylase): 117325457.
(S)-2-Methylbutanoyl-CoA => 2-Methylbut-2-enoyl-CoA. (S)-2-Methylbutanoyl-CoA + Acceptor <=> 2-Methylbut-2-enoyl-CoA + Reduced acceptor (R03172, EC 1.3.8.1, 1.3.8.5, 1.3.8.7). Catalysed by butyryl-CoA dehydrogenase: 117332849; acyl-CoA dehydrogenase: 117321849; short-chain 2-methylacyl-CoA dehydrogenase: 117320595.
2-Methylbut-2-enoyl-CoA => (2S,3S)-3-Hydroxy-2-methylbutanoyl-CoA. (2S,3S)-3-Hydroxy-2-methylbutanoyl-CoA <=> 2-Methylbut-2-enoyl-CoA + H2O (R04204, EC 4.2.1.17). Catalysed by enoyl-CoA hydratase: 117332643; enoyl-CoA hydratase / 3-hydroxyacyl-CoA dehydrogenase / 3,2-trans-enoyl-CoA isomerase: 117343813.
(2S,3S)-3-Hydroxy-2-methylbutanoyl-CoA <=> 2-Methylacetoacetyl-CoA. (2S,3S)-3-Hydroxy-2-methylbutanoyl-CoA + NAD+ <=> 2-Methylacetoacetyl-CoA + NADH + H+ (R04203, EC 1.1.1.178, 1.1.1.35). Catalysed by 3-hydroxyacyl-CoA dehydrogenase: 117331315; enoyl-CoA hydratase / 3-hydroxyacyl-CoA dehydrogenase / 3,2-trans-enoyl-CoA isomerase: 117343813; 3-hydroxyacyl-CoA dehydrogenase / 3-hydroxy-2-methylbutyryl-CoA dehydrogenase: 117330948.
2-Methylacetoacetyl-CoA => Propanoyl-CoA + Acetyl-CoA. Propanoyl-CoA + Acetyl-CoA <=> CoA + 2-Methylacetoacetyl-CoA (R00927, EC 2.3.1.16). Catalysed by acetyl-CoA acyltransferase 2: 117336774; acetyl-CoA acyltransferase: 117325407; acetyl-CoA acyltransferase 1: 117343842.
Acetyl-CoA <=> Acetoacetyl-CoA. 2 Acetyl-CoA <=> CoA + Acetoacetyl-CoA (R00238, EC 2.3.1.16, 2.3.1.9). Catalysed by acetyl-CoA C-acetyltransferase: 117327269, 117328023; acetyl-CoA acyltransferase 2: 117336774; acetyl-CoA acyltransferase: 117325407; acetyl-CoA acyltransferase 1: 117343842.
Acetyl-CoA + Acetoacetyl-CoA => (S)-3-Hydroxy-3-methylglutaryl-CoA. (S)-3-Hydroxy-3-methylglutaryl-CoA + CoA <=> Acetyl-CoA + H2O + Acetoacetyl-CoA (R01978, EC 2.3.3.10). Catalysed by hydroxymethylglutaryl-CoA synthase: 117325166.
[Dihydrolipoyllysine-residue (2-methylpropanoyl)transferase] S-(2-methylpropanoyl)dihydrolipoyllysine => 2-Methylpropanoyl-CoA + Enzyme N6-(dihydrolipoyl)lysine. 2-Methylpropanoyl-CoA + Enzyme N6-(dihydrolipoyl)lysine <=> CoA + [Dihydrolipoyllysine-residue (2-methylpropanoyl)transferase] S-(2-methylpropanoyl)dihydrolipoyllysine (R02662, EC 2.3.1.168). Catalysed by 2-oxoisovalerate dehydrogenase E2 component (dihydrolipoyl transacylase): 117325457.
2-Methylpropanoyl-CoA => 2-Methylprop-2-enoyl-CoA. 2-Methylpropanoyl-CoA + Acceptor <=> 2-Methylprop-2-enoyl-CoA + Reduced acceptor (R02661, EC 1.3.8.1, 1.3.8.5, 1.3.8.7, 1.3.99.-). Catalysed by butyryl-CoA dehydrogenase: 117332849; acyl-CoA dehydrogenase: 117321849; short-chain 2-methylacyl-CoA dehydrogenase: 117320595; isobutyryl-CoA dehydrogenase: 117327402.
2-Methylprop-2-enoyl-CoA => (S)-3-Hydroxyisobutyryl-CoA. 2-Methylprop-2-enoyl-CoA + H2O <=> (S)-3-Hydroxyisobutyryl-CoA (R04224, EC 4.2.1.17). Catalysed by enoyl-CoA hydratase: 117332643; enoyl-CoA hydratase / 3-hydroxyacyl-CoA dehydrogenase / 3,2-trans-enoyl-CoA isomerase: 117343813.
(S)-3-Hydroxyisobutyryl-CoA => (S)-3-Hydroxyisobutyrate. (S)-3-Hydroxyisobutyryl-CoA + H2O <=> CoA + (S)-3-Hydroxyisobutyrate (R05064, EC 3.1.2.4). Catalysed by 3-hydroxyisobutyryl-CoA hydrolase: 117322543.
(S)-3-Hydroxyisobutyrate <=> (S)-Methylmalonate semialdehyde. (S)-3-Hydroxyisobutyrate + NAD+ <=> (S)-Methylmalonate semialdehyde + NADH + H+ (R05066, EC 1.1.1.31). Catalysed by 3-hydroxyisobutyrate dehydrogenase: 117321750.
(S)-Methylmalonate semialdehyde => Methylmalonate. (S)-Methylmalonate semialdehyde + NAD+ + H2O <=> Methylmalonate + NADH + H+ (R03869, EC 1.2.1.3). Catalysed by aldehyde dehydrogenase (NAD+): 117327235, 117334091, 117334230, 117334317, 117335473, 117342292; aldehyde dehydrogenase family 9 member A1: 117344030; aldehyde dehydrogenase family 7 member A1: 117333852.
Methylmalonate => (R)-Methylmalonyl-CoA. Methylmalonate + CoA + ATP <=> (R)-Methylmalonyl-CoA + AMP + Diphosphate (R03383, EC 6.2.1.-). Catalysed by malonyl-CoA/methylmalonyl-CoA synthetase: 117337548.
3-Methylcrotonyl-CoA <=> 3-Hydroxyisovaleryl-CoA. 3-Hydroxyisovaleryl-CoA <=> 3-Methylcrotonyl-CoA + H2O (R04137, EC 4.2.1.17). Catalysed by enoyl-CoA hydratase: 117332643; enoyl-CoA hydratase / 3-hydroxyacyl-CoA dehydrogenase / 3,2-trans-enoyl-CoA isomerase: 117343813.
Acetoacetate <=> Acetoacetyl-CoA. Succinyl-CoA + Acetoacetate <=> Succinate + Acetoacetyl-CoA (R00410, EC 2.8.3.5). Catalysed by 3-oxoacid CoA-transferase: 117325937.
Acetoacetate => Acetoacetyl-CoA. ATP + Acetoacetate + CoA <=> AMP + Diphosphate + Acetoacetyl-CoA (R01357, EC 6.2.1.16). Catalysed by acetoacetyl-CoA synthetase: 117332952.
L-Valine <=> 3-Methyl-2-oxobutanoic acid. L-Valine + 2-Oxoglutarate <=> 3-Methyl-2-oxobutanoic acid + L-Glutamate (R01214, EC 2.6.1.42). Catalysed by branched-chain amino acid aminotransferase: 117336128, 117336457.
(R)-3-Amino-2-methylpropanoate <=> 2-Methyl-3-oxopropanoate. (R)-3-Amino-2-methylpropanoate + Pyruvate <=> 2-Methyl-3-oxopropanoate + L-Alanine (R02050, EC 2.6.1.40). Catalysed by alanine-glyoxylate transaminase / (R)-3-amino-2-methylpropionate-pyruvate transaminase: 117337550.
2-Methyl-3-oxopropanoate => Propanoyl-CoA. 2-Methyl-3-oxopropanoate + CoA + NAD+ <=> Propanoyl-CoA + CO2 + NADH + H+ (R00922, EC 1.2.1.27). Catalysed by malonate-semialdehyde dehydrogenase (acetylating) / methylmalonate-semialdehyde dehydrogenase: 117323605.
L-Isoleucine => (S)-3-Methyl-2-oxopentanoic acid. L-Isoleucine + H2O + Oxygen <=> (S)-3-Methyl-2-oxopentanoic acid + Ammonia + Hydrogen peroxide (R02197, EC 1.4.3.2). Catalysed by L-amino-acid oxidase: 117321607, 117340737.
L-Isoleucine <=> (S)-3-Methyl-2-oxopentanoic acid. L-Isoleucine + 2-Oxoglutarate <=> (S)-3-Methyl-2-oxopentanoic acid + L-Glutamate (R02199, EC 2.6.1.42). Catalysed by branched-chain amino acid aminotransferase: 117336128, 117336457.
L-3-Aminoisobutanoate <=> (S)-Methylmalonate semialdehyde. L-3-Aminoisobutanoate + 2-Oxoglutarate <=> (S)-Methylmalonate semialdehyde + L-Glutamate (R04188, EC 2.6.1.22). Catalysed by 4-aminobutyrate aminotransferase / (S)-3-amino-2-methylpropionate transaminase: 117324156.

[Modules complete in this genome]
Leucine degradation, leucine => acetoacetate + acetyl-CoA (M00036)
Propanoyl-CoA metabolism, propanoyl-CoA => succinyl-CoA (M00741)
